AGORA2 Enterococcus faecium ERR2221309: Plant polysaccharide degradation
Organism: Enterococcus faecium ERR2221309
7 reactions and 6 genes.

reaction | equation | compartment | EC | gene rule | PMID
arabinotriose arabinosidase | Arabinotriose + 2 H2O => 3 L-arabinose | extracellular space | 3.2.1.55 | ERR2221309.contigs.RAST.CDS.1423 or ERR2221309.contigs.RAST.CDS.1418 | -
a-galactosidase (melibiose) | H2O + Melibiose => D-Galactose + D-glucose | cytosol | 3.2.1.22 | ERR2221309.contigs.RAST.CDS.1321 or ERR2221309.contigs.RAST.CDS.7 or ERR2221309.contigs.RAST.CDS.1244 or ERR2221309.contigs.RAST.CDS.1317 | -
a-galactosidase (stachyose) | H2O + Stachyose <=> D-Galactose + Raffinose | cytosol | 3.2.1.22 | ERR2221309.contigs.RAST.CDS.1317 or ERR2221309.contigs.RAST.CDS.7 or ERR2221309.contigs.RAST.CDS.1244 or ERR2221309.contigs.RAST.CDS.1321 | -
Raffinose galactohydrolase | H2O + Raffinose => D-Galactose + Sucrose | cytosol | 3.2.1.22 | ERR2221309.contigs.RAST.CDS.7 or ERR2221309.contigs.RAST.CDS.1244 or ERR2221309.contigs.RAST.CDS.1321 or ERR2221309.contigs.RAST.CDS.1317 | -
Beta-2-1 fructan degradation, extracellular | 2 H2O + Kestose (2 fru, 1 glc inulin-type fructo-oligosaccharide) => 2 D-Fructose + D-glucose | extracellular space | 3.2.1.65 | - | -
Beta-2-1 fructan degradation, extracellular | 4 H2O + Kestopentaose (4 fru, 1 glc inulin-type fructo-oligosaccharide) => 4 D-Fructose + D-glucose | extracellular space | 3.2.1.65 | - | -
Beta-2-1 fructan degradation, extracellular | 3 H2O + Kestotetraose (3 fru, 1 glc inulin-type fructo-oligosaccharide) => 3 D-Fructose + D-glucose | extracellular space | 3.2.1.65 | - | -